Pathogenic Escherichia coli infection - Pteropus alecto (black flying fox)
KEGG pathway pale05130
Organism: Pteropus alecto (black flying fox) (Eukaryotes > Animals > Mammals > Chiroptera)
Projected from a reference pathway through KEGG orthologs, so not all of it need apply to this organism.
Class: Human Diseases > Infectious disease: bacterial

Enteropathogenic E. coli (EPEC) and enterohemorrhagic E. coli (EHEC) are closely related pathogenic strains of Escherichia coli. The hallmark of EPEC/EHEC infections is induction of attaching and effacing (A/E) lesions that damage intestinal epithelial cells. The capacity to form A/E lesions is encoded mainly by the locus of enterocyte effacement (LEE) pathogenicity island. Tir, Map, EspF, EspG are known LEE-encoded effector proteins secreted via the type III secretion system, which is also LEE-encoded, into the host cell. EPEC and EHEC Tir's link the extracellular bacterium to the cell cytoskeleton. Map and EspF are involved in mitochondrion membrane permeabilization. EspG interacts with tubulins and stimulates microtubule destabilization. LEE-encoded adhesin or intimin (Eae) is exported via the general secretory pathway to the periplasm, where it is inserted into the outer membrane. In addition to Tir, two potential host cell-carried intimin receptors, beta1 integrin (ITGB1) and nucleolin (NCL), have so far been identified. The distinguishing feature of EHEC is the elaboration of Shiga-like toxin (Stx). Stx cleaves ribosomal RNA, thereby disrupting protein synthesis and killing the intoxicated epithelial or endothelial cells.

Interactions and regulation (reference wiring, genes placed by orthology):
- 102892050 [IGH] activates 102879478 [FCGR2A].
- 102879478 [FCGR2A] indirectly activates RAC1.
- RAC1 activates the complex of WASF1/WASF2/WASF3 + ABI1 + NCKAP1/NCKAP1L + CYFIP2/CYFIP1 + BRK1.
- SRC activates 102879478 [FCGR2A] by phosphorylation.
- CYTH3 group (CYTH3, CYTH4, CYTH1, CYTH2) activates ARF6.
- ARF6 activates ARF1.
- ARF1 activates the complex of WASF1/WASF2/WASF3 + ABI1 + NCKAP1/NCKAP1L + CYFIP2/CYFIP1 + BRK1.
- ARHGEF1 activates RHOA and CDC42.
- CDC42 indirectly activates ACTG1/ACTB.
- RHOA indirectly activates ACTG1/ACTB.
- WASF1/WASF2/WASF3 activates ACTR2 group (ACTR2, ACTR3, ACTR3B, ARPC5, ARPC5L, ARPC4, ARPC3, ARPC1A, ARPC1B, ARPC2).
- ACTR2 group activates ACTG1/ACTB.
- MYO1A group (MYO1A, MYO1C, MYO1G, MYO1B, MYO1E, MYO1H, MYO1F, MYO1D, MYO5B, MYO5A, MYO5C, MYO6, MYO10, MYH9, MYH14, MYH11, MYH10) binds ACTG1/ACTB.
- RAC1 activates WASF2.
- WASF2 activates ACTR2 group.
- F2 activates LPAR1 group (LPAR1, LPAR2, LPAR4, LPAR5, F2R).
- LPAR1 group activates GNA12/GNA13.
- GNA12/GNA13 activates ARHGEF1/ARHGEF11/ARHGEF12.
- ARHGEF1/ARHGEF11/ARHGEF12 activates RHOA.
- RHOA activates ROCK1/ROCK2.
- 1-Acyl-sn-glycerol 3-phosphate activates LPAR1 group.
- NHERF1 activates EZR.
- EZR indirectly activates RHOA.
- TUBA8 group (TUBA8, 102878377 [TUBA], 102878622 [TUBA], 102886332 [TUBA], 102888100 [TUBA], 102888346 [TUBA], 102896769 [TUBA]) inhibits ARHGEF2.
- ARHGEF2 activates RHOA.
- CDC42 activates WASL.
- WASL activates ACTR2 group.
- TUBB6 group (TUBB6, TUBB, TUBB1, TUBB4B, 102884393 [TUBB], 102884657 [TUBB], 102885129 [TUBB], 102888291 [TUBB]) inhibits ARHGEF2.
- IL1B activates IL1R1.
- IL1R1 activates the complex of MYD88 + TIRAP.
- PTPN6/PTPN11/102887205 [PTPN11] inhibits TRAF6.
- TRAF6 activates the complex of TAB1/TAB2/TAB3 + MAP3K7.
- The complex of TAB1/TAB2/TAB3 + MAP3K7 activates the complex of IKBKB + CHUK + IKBKG by phosphorylation.
- The complex of TAB1/TAB2/TAB3 + MAP3K7 indirectly activates MAPK3/MAPK1, MAPK10/MAPK9/MAPK8 and MAPK13 group (MAPK13, MAPK11, MAPK12, MAPK14).
- The complex of IKBKB + CHUK + IKBKG phosphorylates NFKBIA/NFKBIB.
- NFKBIA/NFKBIB dissociates from the complex of RELA + NFKB1.
- The complex of RELA + NFKB1 induces expression of TNF, IL1B, IL6 and CXCL8.
- MAPK10/MAPK9/MAPK8 activates FOS/JUN by phosphorylation.
- FOS/JUN induces expression of TNF, IL1B, IL6 and CXCL8.
- MAPK3/MAPK1 activates FOS/JUN by phosphorylation.
- MAPK13 group activates FOS/JUN by phosphorylation.
- NCK1/NCK2 activates WIPF2/WIPF1/WIPF3.
- WIPF2/WIPF1/WIPF3 activates WASL.
- Lipopolysaccharide activates TLR4.
- TLR4 activates the complex of MYD88 + TIRAP.
- TLR5 activates MYD88.
- MYD88 activates IRAK1/IRAK4.
- IRAK1/IRAK4 activates TRAF6.
- RPS3 activates RELA.
- TNF activates TNFRSF1A.
- TNFRSF1A activates TRADD and the complex of FADD + TRADD.
- TRADD activates TRAF2.
- TRAF2 activates RIPK1.
- RIPK1 activates the complex of TAB1/TAB2/TAB3 + MAP3K7.
- The complex of FADD + TRADD activates CASP8.
- CASP8 activates CASP3 and CASP7.
- GAPDH/102888479 [GAPDH]/102890114 [GAPDH] activates TRAF2.
- TNFSF10 activates TNFRSF10B.
- TNFRSF10B activates FADD.
- FADD activates CASP8.
- FASLG activates FAS.
- FAS activates FADD.
- TMBIM6 inhibits BAK1 and BAX.
- BAX indirectly activates 102879159 [CYC]/102893036 [CYC].
- 102879159 [CYC]/102893036 [CYC] activates CASP9.
- CASP9 activates CASP3 and CASP7.
- BAK1 indirectly activates 102879159 [CYC]/102893036 [CYC].
- ABCF2 indirectly inhibits CASP9.
- NLRP3 activates PYCARD.
- Lipopolysaccharide activates 102887403 [CASP4]/102895641 [CASP4].

Genes:
- GAPDH (102888425): glyceraldehyde-3-phosphate dehydrogenase [K00134; EC 1.2.1.12]
- 102888479: LOW QUALITY PROTEIN: glyceraldehyde-3-phosphate dehydrogenase-like [K00134; EC 1.2.1.12]
- 102890114: LOW QUALITY PROTEIN: glyceraldehyde-3-phosphate dehydrogenase-like [K00134; EC 1.2.1.12]
- F2 (102877724): prothrombin isoform X2 [K01313; EC 3.4.21.5]
- BAX (102885135): apoptosis regulator BAX isoform X1 [K02159]
- CASP3 (102897289): caspase-3 [K02187; EC 3.4.22.56]
- FADD (102892511): FAS-associated death domain protein [K02373]
- NFKB1 (102880692): nuclear factor NF-kappa-B p105 subunit isoform X1 [K02580]
- NFKBIB (102881802): NF-kappa-B inhibitor beta [K02581]
- RIPK1 (102885162): receptor-interacting serine/threonine-protein kinase 1 [K02861; EC 2.7.11.1]
- RPS3 (102897409): 40S ribosomal protein S3 isoform X1 [K02985]
- TNF (102887632): tumor necrosis factor [K03156]
- TNFRSF1A (102885752): tumor necrosis factor receptor superfamily member 1A [K03158]
- TRADD (102893401): tumor necrosis factor receptor type 1-associated DEATH domain protein [K03171]
- TRAF2 (102889343): TNF receptor-associated factor 2 isoform X1 [K03173; EC 2.3.2.27]
- TRAF6 (102886476): TNF receptor-associated factor 6 isoform X1 [K03175; EC 2.3.2.27]
- F2R (102886001): proteinase-activated receptor 1 [K03914]
- LPAR4 (102881134): lysophosphatidic acid receptor 4 [K04275]
- LPAR1 (102891503): lysophosphatidic acid receptor 1 isoform X1 [K04289]
- LPAR2 (102891807): lysophosphatidic acid receptor 2 [K04291]
- GNA12 (102891706): guanine nucleotide-binding protein subunit alpha-12 [K04346]
- MAPK3 (102885749): mitogen-activated protein kinase 3 [K04371; EC 2.7.11.24]
- MAPK1 (102895390): mitogen-activated protein kinase 1 [K04371; EC 2.7.11.24]
- FOS (102891428): proto-oncogene c-Fos [K04379]
- IL1R1 (102884439): interleukin-1 receptor type 1 isoform X1 [K04386]
- FASLG (102883204): tumor necrosis factor ligand superfamily member 6 [K04389]
- FAS (102879561): tumor necrosis factor receptor superfamily member 6 isoform X5 [K04390]
- RAC1 (102897644): ras-related C3 botulinum toxin substrate 1 isoform X1 [K04392]
- CDC42 (102889114): cell division control protein 42 homolog [K04393]
- 102887403: uncharacterized protein LOC102887403 [K04394; EC 3.4.22.57, 3.4.22.64]
- 102895641: LOW QUALITY PROTEIN: caspase-13-like [K04394; EC 3.4.22.57, 3.4.22.64]
- CASP7 (102879606): caspase-7 [K04397; EC 3.4.22.60]
- CASP8 (102878181): caspase-8 [K04398; EC 3.4.22.61]
- CASP9 (102878565): caspase-9 [K04399; EC 3.4.22.62]
- TAB1 (102882572): TGF-beta-activated kinase 1 and MAP3K7-binding protein 1 [K04403]
- TAB2 (102898592): TGF-beta-activated kinase 1 and MAP3K7-binding protein 2 [K04404]
- PAK1 (102880323): LOW QUALITY PROTEIN: serine/threonine-protein kinase PAK 1 [K04409; EC 2.7.11.1]
- PAK2 (102886796): serine/threonine-protein kinase PAK 2 [K04410; EC 2.7.11.1]
- MAP3K7 (102882452): mitogen-activated protein kinase kinase kinase 7 isoform X1 [K04427; EC 2.7.11.25]
- MAPK10 (102885064): mitogen-activated protein kinase 10 isoform X5 [K04440; EC 2.7.11.24]
- MAPK9 (102890689): mitogen-activated protein kinase 9 isoform X1 [K04440; EC 2.7.11.24]
- MAPK8 (102892777): mitogen-activated protein kinase 8 isoform X1 [K04440; EC 2.7.11.24]
- MAPK13 (102877720): mitogen-activated protein kinase 13 [K04441; EC 2.7.11.24]
- MAPK11 (102888602): mitogen-activated protein kinase 11 isoform X1 [K04441; EC 2.7.11.24]
- MAPK12 (102888845): mitogen-activated protein kinase 12 isoform X1 [K04441; EC 2.7.11.24]
- MAPK14 (102895900): mitogen-activated protein kinase 14 isoform X1 [K04441; EC 2.7.11.24]
- JUN (102896121): transcription factor AP-1 [K04448]
- CHUK (102879469): inhibitor of nuclear factor kappa-B kinase subunit alpha [K04467; EC 2.7.11.10]
- RHOA (102891515): transforming protein RhoA [K04513]
- ROCK1 (102879861): rho-associated protein kinase 1 isoform X1 [K04514; EC 2.7.11.39]
- IL1B (102893238): interleukin-1 beta [K04519]
- GNA13 (102891607): guanine nucleotide-binding protein subunit alpha-13 [K04639]
- TNFSF10 (102885663): tumor necrosis factor ligand superfamily member 10 [K04721]
- TNFRSF10B (102887459): tumor necrosis factor receptor superfamily member 10B [K04722]
- MYD88 (102890488): myeloid differentiation primary response protein MyD88 [K04729]
- IRAK1 (102894152): interleukin-1 receptor-associated kinase 1 [K04730; EC 2.7.11.1]
- IRAK4 (102880867): interleukin-1 receptor-associated kinase 4 isoform X1 [K04733; EC 2.7.11.1]
- NFKBIA (102891056): NF-kappa-B inhibitor alpha [K04734]
- RELA (102878395): transcription factor p65 [K04735]
- TIRAP (102879591): toll/interleukin-1 receptor domain-containing adapter protein isoform X1 [K05403]
- IL6 (102895746): interleukin-6 [K05405]
- IL18 (102885001): interleukin-18 [K05482]
- BAIAP2 (102892095): brain-specific angiogenesis inhibitor 1-associated protein 2 [K05627]
- ACTG1 (102884158): actin, cytoplasmic 2 [K05692]
- ACTB (102884469): actin, cytoplasmic 1 [K05692]
- PTPN6 (102895931): tyrosine-protein phosphatase non-receptor type 6 isoform X2 [K05697; EC 3.1.3.48]
- TJP1 (102891825): LOW QUALITY PROTEIN: tight junction protein ZO-1 [K05701]
- FYN (102896849): tyrosine-protein kinase Fyn isoform X1 [K05703; EC 2.7.10.2]
- SRC (102891249): proto-oncogene tyrosine-protein kinase Src [K05704; EC 2.7.10.2]
- ITGB1 (102886785): integrin beta-1 [K05719]
- PAK3 (102886090): serine/threonine-protein kinase PAK 3 [K05733; EC 2.7.11.1]
- WASF2 (102886126): wiskott-Aldrich syndrome protein family member 2 [K05748]
- CYFIP2 (102881253): cytoplasmic FMR1-interacting protein 2 [K05749]
- CYFIP1 (102884981): cytoplasmic FMR1-interacting protein 1 [K05749]
- NCKAP1 (102878434): nck-associated protein 1 [K05750]
- NCKAP1L (102885385): nck-associated protein 1-like isoform X1 [K05750]
- BRK1 (102888350): protein BRICK1 [K05752]
- WASF1 (102893633): wiskott-Aldrich syndrome protein family member 1 isoform X2 [K05753]
- ARPC5 (102890301): actin-related protein 2/3 complex subunit 5 [K05754]
- ARPC5L (102893761): actin-related protein 2/3 complex subunit 5-like protein [K05754]
- ARPC4 (102885023): actin-related protein 2/3 complex subunit 4 [K05755]
- ARPC3 (102885988): actin-related protein 2/3 complex subunit 3 isoform X1 [K05756]
- ARPC1A (102896697): actin-related protein 2/3 complex subunit 1A [K05757]
- ARPC1B (102897107): actin-related protein 2/3 complex subunit 1B [K05757]
- ARPC2 (102888140): LOW QUALITY PROTEIN: actin-related protein 2/3 complex subunit 2 [K05758]
- WASF3 (102893292): wiskott-Aldrich syndrome protein family member 3 [K06083]
- CLDN15 (102878340): claudin-15 [K06087]
- CLDN18 (102881356): claudin-18 isoform X1 [K06087]
- CLDN7 (102881492): claudin-7 [K06087]
- CLDN11 (102882209): claudin-11 [K06087]
- CLDN17 (102882457): claudin-17 [K06087]
- CLDN8 (102882704): claudin-8 [K06087]
- CLDN25 (102882808): putative claudin-25 [K06087]
- CLDN19 (102883952): claudin-19 [K06087]
- CLDN10 (102884413): claudin-10 isoform X1 [K06087]
- CLDN22 (102885268): claudin-22 [K06087]
- CLDN24 (102885516): putative claudin-24 [K06087]
- CLDN14 (102889746): claudin-14 [K06087]
- CLDN1 (102890626): claudin-1 [K06087]
- CLDN4 (102890831): claudin-4 [K06087]
- CLDN16 (102890858): LOW QUALITY PROTEIN: claudin-16 [K06087]
- CLDN3 (102891074): claudin-3 [K06087]
- CLDN5 (102891618): claudin-5 [K06087]
- CLDN23 (102891624): claudin-23 [K06087]
- CLDN6 (102893661): claudin-6 [K06087]
- CLDN9 (102893905): claudin-9 [K06087]
- CLDN2 (102893997): claudin-2 [K06087]
- CLDN20 (102894579): claudin-20 [K06087]
- CLDN12 (102896593): claudin-12 [K06087]
- OCLN (102882809): occludin [K06088]
- CTTN (102884070): src substrate cortactin isoform X2 [K06106]
- HCLS1 (102885301): hematopoietic lineage cell-specific protein [K06106]
- ABCF2 (102898785): ATP-binding cassette sub-family F member 2 [K06185]
- 102879478: low affinity immunoglobulin gamma Fc receptor II-a [K06472]
- ABL1 (102895947): tyrosine-protein kinase ABL1 [K06619; EC 2.7.10.2]
- 102892050: immunoglobulin heavy chain [K06856]
- IKBKB (102893261): inhibitor of nuclear factor kappa-B kinase subunit beta isoform X1 [K07209; EC 2.7.11.10]
- IKBKG (102880203): NF-kappa-B essential modulator isoform X1 [K07210]
- 102887205: tyrosine-protein phosphatase non-receptor type 11 [K07293; EC 3.1.3.48]
- PTPN11 (102889219): LOW QUALITY PROTEIN: tyrosine-protein phosphatase non-receptor type 11 [K07293; EC 3.1.3.48]
- NCK1 (102882952): cytoplasmic protein NCK1 [K07365]
- 102878377: tubulin alpha-1B chain [K07374]
- 102878622: tubulin alpha-4A chain [K07374]
- 102886332: tubulin alpha-1C chain [K07374]
- 102888100: LOW QUALITY PROTEIN: tubulin alpha-1C chain [K07374]
- TUBA8 (102888208): tubulin alpha-8 chain isoform X1 [K07374]
- 102888346: LOW QUALITY PROTEIN: tubulin alpha-1B chain [K07374]
- 102896769: tubulin alpha-3 chain [K07374]
- TUBB6 (102881699): tubulin beta-6 chain [K07375]
- TUBB (102882060): tubulin beta chain [K07375]
- 102884393: LOW QUALITY PROTEIN: tubulin beta-2B chain [K07375]
- 102884657: LOW QUALITY PROTEIN: tubulin beta-2A chain [K07375]
- TUBB1 (102885035): tubulin beta-1 chain isoform X2 [K07375]
- 102885129: tubulin beta-4B chain [K07375]
- 102888291: tubulin beta-2 chain [K07375]
- TUBB4B (102892368): tubulin beta-4B chain [K07375]
- ARHGEF12 (102879072): rho guanine nucleotide exchange factor 12 [K07532]
- RAB1A (102896775): ras-related protein Rab-1A [K07874]
- ARF1 (102896057): ADP-ribosylation factor 1 isoform X1 [K07937]
- ARF6 (102890357): ADP-ribosylation factor 6 [K07941]
- EZR (102897360): ezrin [K08007]
- LPAR5 (102892521): lysophosphatidic acid receptor 5 [K08390]
- 102879159: cytochrome c [K08738]
- 102893036: cytochrome c [K08738]
- CXCL8 (102892534): interleukin-8 [K10030]
- TLR4 (102897365): toll-like receptor 4 precursor [K10160]
- TLR5 (102897940): toll-like receptor 5 precursor [K10168]
- MYH9 (102877832): myosin-9 isoform X1 [K10352]
- MYH14 (102879626): LOW QUALITY PROTEIN: myosin-14 [K10352]
- MYH11 (102884069): myosin-11 [K10352]
- MYH10 (102898791): myosin-10 isoform X1 [K10352]
- MYO1A (102884655): unconventional myosin-Ia [K10356]
- MYO1C (102885966): unconventional myosin-Ic isoform X2 [K10356]
- MYO1G (102886159): unconventional myosin-Ig [K10356]
- MYO1B (102887283): LOW QUALITY PROTEIN: unconventional myosin-Ib [K10356]
- MYO1E (102892286): unconventional myosin-Ie [K10356]
- MYO1H (102892707): unconventional myosin-Ih [K10356]
- MYO1F (102897946): LOW QUALITY PROTEIN: unconventional myosin-If [K10356]
- MYO1D (102898061): unconventional myosin-Id isoform X1 [K10356]
- MYO5B (102895610): unconventional myosin-Vb isoform X1 [K10357]
- MYO5A (102898214): unconventional myosin-Va [K10357]
- MYO5C (102898466): LOW QUALITY PROTEIN: unconventional myosin-Vc [K10357]
- MYO6 (102879816): unconventional myosin-VI isoform X4 [K10358]
- NUCLEOLIN (102896498): nucleolin [K11294]
- ARHGEF1 (102894194): rho guanine nucleotide exchange factor 1 isoform X1 [K12330]
- ARHGEF11 (102892639): rho guanine nucleotide exchange factor 11 [K12331]
- MYO10 (102897899): unconventional myosin-X [K12559]
- ARHGEF2 (102896899): LOW QUALITY PROTEIN: rho guanine nucleotide exchange factor 2 [K12791]
- TAB3 (102893268): TGF-beta-activated kinase 1 and MAP3K7-binding protein 3 isoform X1 [K12793]
- PYCARD (102888502): apoptosis-associated speck-like protein containing a CARD [K12799]
- NLRP3 (102881234): NACHT, LRR and PYD domains-containing protein 3 [K12800]
- NAIP (102883306): LOW QUALITY PROTEIN: baculoviral IAP repeat-containing protein 1 [K12807]
- NHERF1 (102884828): sodium/hydrogen exchange regulatory cofactor NHE-RF1 [K13365]
- SEC24C (102881725): protein transport protein SEC24 [K14007]
- SEC24A (102883093): protein transport protein SEC24 [K14007]
- SEC24B (102883243): protein transport protein SEC24 [K14007]
- SEC24D (102892114): protein transport protein SEC24 [K14007]
- BAK1 (102883540): bcl-2 homologous antagonist/killer [K14021]
- ACTR2 (102896516): actin-related protein 2 [K17260]
- ROCK2 (102897424): rho-associated protein kinase 2 [K17388; EC 2.7.11.39]
- CYTH3 (102881092): cytohesin-3 [K18441]
- CYTH4 (102885260): cytohesin-4 [K18441]
- CYTH1 (102887584): cytohesin-1 isoform X1 [K18441]
- CYTH2 (102888046): cytohesin-2 isoform X1 [K18441]
- ACTR3 (102883423): actin-related protein 3 [K18584]
- ACTR3B (102897124): actin-related protein 3B isoform X1 [K18584]
- WIPF2 (102880820): WAS/WASL-interacting protein [K19475]
- WIPF1 (102887951): WAS/WASL-interacting protein [K19475]
- WIPF3 (107195684): WAS/WASL-interacting protein [K19475]
- NCK2 (102887531): cytoplasmic protein NCK2 [K19862]
- BAIAP2L1 (102896154): BAI1-associated protein 2-like protein 1 [K20127]
- TMED10 (102891190): p24 family protein delta-1 [K20352]
- TMBIM6 (102882735): Bax inhibitor 1 [K21889]
- WASL (102878816): neural Wiskott-Aldrich syndrome protein [K23612]
- ABI1 (102888232): abl interactor 1 isoform X1 [K23649]
